# Glyma.06G017800 targets (part 2 of 2)

Organism: Glycine max
Source: PlantRegMap
Method: promoter scan with the factor's binding motif, no further support

Genes with the motif in their promoter, continued:
Glyma.11G037900, Glyma.07G038700, Glyma.16G112500, Glyma.11G126500, Glyma.01G001300, Glyma.13G196000, Glyma.10G271700, Glyma.11G194800, Glyma.01G198900, Glyma.15G069000, Glyma.17G199800, Glyma.11G124600, Glyma.18G254500, Glyma.05G231100, Glyma.02G116400, Glyma.06G221500, Glyma.03G054800, Glyma.05G031700, Glyma.05G120900, Glyma.12G123400, Glyma.15G193300, Glyma.14G045200, Glyma.07G052800, Glyma.19G146900, Glyma.06G153600,
Glyma.08G038700, Glyma.14G135300, Glyma.18G094400, Glyma.14G197600, Glyma.07G065300, Glyma.06G105100, Glyma.08G070100, Glyma.08G221100, Glyma.04G253000, Glyma.10G161800, Glyma.04G138700, Glyma.12G083600, Glyma.18G186700, Glyma.16G023900, Glyma.18G182200, Glyma.01G205900, Glyma.04G109000, Glyma.07G034200, Glyma.01G163700, Glyma.03G056000, Glyma.17G124900, Glyma.17G073300, Glyma.03G251400, Glyma.04G244000, Glyma.19G150300,
Glyma.08G125700, Glyma.02G125600, Glyma.18G071800, Glyma.05G226400, Glyma.20G034900, Glyma.02G095400, Glyma.11G009000, Glyma.02G065900, Glyma.19G113100, Glyma.15G247100, Glyma.11G024200, Glyma.01G161900, Glyma.08G292200, Glyma.12G201100, Glyma.03G233800, Glyma.19G174100, Glyma.20G163900, Glyma.13G060500, Glyma.18G157300, Glyma.17G008400, Glyma.06G138700, Glyma.08G258600, Glyma.17G251600, Glyma.12G047800, Glyma.15G260000,
Glyma.08G049100, Glyma.01G040800, Glyma.06G089600, Glyma.06G070900, Glyma.03G020000, Glyma.13G334300, Glyma.07G174300, Glyma.09G095800, Glyma.02G215400, Glyma.18G269400, Glyma.02G289900, Glyma.19G009300, Glyma.06G153800, Glyma.16G013700, Glyma.09G148900, Glyma.20G234500, Glyma.14G058700, Glyma.03G170900, Glyma.16G054500, Glyma.19G176900, Glyma.08G352200, Glyma.13G092200, Glyma.19G187400, Glyma.19G047000, Glyma.18G095500,
Glyma.14G158100, Glyma.02G276400, Glyma.08G361600, Glyma.10G224800, Glyma.13G296500, Glyma.07G241400, Glyma.13G368000, Glyma.05G031800, Glyma.01G168200, Glyma.17G227300, Glyma.19G212300, Glyma.07G210800, Glyma.04G112600, Glyma.04G088600, Glyma.14G093200, Glyma.08G013200, Glyma.18G094000, Glyma.08G176900, Glyma.02G058100, Glyma.20G122600, Glyma.12G196500, Glyma.07G233300, Glyma.02G304200, Glyma.19G191600, Glyma.11G162000,
Glyma.11G236100, Glyma.10G088700, Glyma.02G060700, Glyma.20G106600, Glyma.11G021700, Glyma.11G163100, Glyma.17G020900, Glyma.02G273600, Glyma.05G230100, Glyma.13G346400, Glyma.16G031300, Glyma.08G136700, Glyma.08G296500, Glyma.17G215000, Glyma.05G182800, Glyma.18G280300, Glyma.10G287700, Glyma.14G089500, Glyma.02G284000, Glyma.13G069200, Glyma.01G161700, Glyma.05G049900, Glyma.17G040300, Glyma.10G015500, Glyma.15G088500,
Glyma.12G107100, Glyma.07G201000, Glyma.02G184500, Glyma.04G032300, Glyma.11G256100, Glyma.03G069300, Glyma.15G046000, Glyma.08G210400, Glyma.15G274300, Glyma.05G016200, Glyma.18G229200, Glyma.12G042200, Glyma.07G216300, Glyma.15G119300, Glyma.09G043000, Glyma.05G191200, Glyma.14G048400, Glyma.06G136800, Glyma.10G272000, Glyma.11G152500, Glyma.11G183200, Glyma.15G250000, Glyma.10G027600, Glyma.13G183000, Glyma.16G065000,
Glyma.08G352100, Glyma.09G125800, Glyma.08G265800, Glyma.03G100100, Glyma.16G099000, Glyma.08G366000, Glyma.18G220900, Glyma.04G149300, Glyma.15G220700, Glyma.02G031500, Glyma.02G083300, Glyma.19G021400, Glyma.02G213500, Glyma.13G346500, Glyma.03G239000, Glyma.13G043500, Glyma.18G082400, Glyma.07G119800, Glyma.08G174500, Glyma.19G115200, Glyma.14G036500, Glyma.11G079300, Glyma.10G129900, Glyma.07G179900, Glyma.05G246200,
Glyma.11G123200, Glyma.05G045000, Glyma.09G137600, Glyma.04G165600, Glyma.17G064400, Glyma.16G134200, Glyma.11G138100, Glyma.11G025000, Glyma.10G153700, Glyma.07G074900, Glyma.06G182700, Glyma.05G237400, Glyma.01G178700, Glyma.03G083600, Glyma.15G079400, Glyma.16G036500, Glyma.15G228800, Glyma.16G173300, Glyma.03G066100, Glyma.18G009400, Glyma.09G131000, Glyma.13G155600, Glyma.15G189100, Glyma.15G158400, Glyma.16G064900,
Glyma.04G225900, Glyma.16G062500, Glyma.08G060900, Glyma.01G139900, Glyma.06G051700, Glyma.01G199000, Glyma.15G233700, Glyma.01G228800, Glyma.07G269700, Glyma.17G169700, Glyma.14G074300, Glyma.11G237000, Glyma.18G010800, Glyma.13G337200, Glyma.14G007400, Glyma.17G166800, Glyma.19G174600, Glyma.18G071500, Glyma.04G015700, Glyma.08G280900, Glyma.02G212700, Glyma.01G134900, Glyma.04G019000, Glyma.10G214400, Glyma.16G108800,
Glyma.07G173600, Glyma.20G163800, Glyma.20G048500, Glyma.11G010800, Glyma.18G109000, Glyma.13G060400, Glyma.13G135900, Glyma.13G052200, Glyma.09G077100, Glyma.16G083500, Glyma.15G277100, Glyma.08G125500, Glyma.19G185500, Glyma.07G212400, Glyma.03G000800, Glyma.04G013000, Glyma.03G084700, Glyma.14G222200, Glyma.18G231200, Glyma.13G176900, Glyma.13G291100, Glyma.02G245000, Glyma.20G004600, Glyma.20G197300, Glyma.11G001200,
Glyma.11G118700, Glyma.17G135700, Glyma.08G213600, Glyma.08G303800, Glyma.18G268300, Glyma.20G031600, Glyma.13G009000, Glyma.02G291100, Glyma.10G212800, Glyma.04G006900, Glyma.06G193800, Glyma.05G167200, Glyma.12G209900, Glyma.15G037800, Glyma.15G049700, Glyma.13G187600, Glyma.11G081800, Glyma.12G241400, Glyma.08G049300, Glyma.07G143600, Glyma.15G109700, Glyma.04G174100, Glyma.06G262200, Glyma.04G196100, Glyma.09G259000,
Glyma.20G246600, Glyma.11G041700, Glyma.20G075300, Glyma.13G106900, Glyma.05G099700, Glyma.12G136800, Glyma.08G349200, Glyma.11G143100, Glyma.18G273500, Glyma.14G162300, Glyma.08G291400, Glyma.09G243400, Glyma.07G109000, Glyma.07G207600, Glyma.15G179700, Glyma.05G074600, Glyma.16G061700, Glyma.15G055700, Glyma.16G197400, Glyma.05G068100, Glyma.16G220400, Glyma.U037300, Glyma.17G131600, Glyma.10G088500, Glyma.15G224100,
Glyma.07G123200, Glyma.08G093500, Glyma.11G241900, Glyma.08G053400, Glyma.17G214900, Glyma.10G064400, Glyma.02G304000, Glyma.12G122800, Glyma.18G198100, Glyma.10G042000, Glyma.10G286600, Glyma.01G049800, Glyma.01G058900, Glyma.09G129000, Glyma.01G036100, Glyma.05G042200, Glyma.01G136700, Glyma.16G128400, Glyma.18G262300, Glyma.10G161700, Glyma.20G209400, Glyma.12G197200, Glyma.05G191300, Glyma.13G370000, Glyma.14G026100,
Glyma.05G078200, Glyma.16G076500, Glyma.18G199200, Glyma.20G042900, Glyma.15G039000, Glyma.12G107300, Glyma.05G139400, Glyma.U041000, Glyma.14G007600, Glyma.07G119000, Glyma.08G346600, Glyma.03G202800, Glyma.14G181300, Glyma.19G002800, Glyma.02G139400, Glyma.11G198700, Glyma.16G071600, Glyma.09G011900, Glyma.06G259800, Glyma.16G081800, Glyma.01G165800, Glyma.03G083800, Glyma.03G157400, Glyma.01G142600, Glyma.14G021900,
Glyma.04G019800, Glyma.10G237400, Glyma.13G285500, Glyma.17G196400, Glyma.03G244000, Glyma.06G091600, Glyma.19G260400, Glyma.07G165800, Glyma.07G225000, Glyma.05G142100, Glyma.12G068100, Glyma.12G150300, Glyma.16G033100, Glyma.09G066000, Glyma.13G318600, Glyma.13G138700, Glyma.19G176000, Glyma.18G031700, Glyma.06G214800, Glyma.02G213800, Glyma.20G082400, Glyma.17G230800, Glyma.11G245300, Glyma.03G152600, Glyma.02G132400,
Glyma.01G079300, Glyma.19G096700, Glyma.10G279300, Glyma.11G149900, Glyma.05G159400, Glyma.09G253300, Glyma.20G177000, Glyma.15G140500, Glyma.03G043900, Glyma.06G196900, Glyma.19G122600, Glyma.20G127400, Glyma.08G050700, Glyma.11G102800, Glyma.07G120000, Glyma.19G221900, Glyma.19G065600, Glyma.20G065600, Glyma.04G175800, Glyma.13G205600, Glyma.08G298900, Glyma.04G132300, Glyma.10G085000, Glyma.03G191100, Glyma.12G118300,
Glyma.07G232200, Glyma.09G024000, Glyma.07G109100, Glyma.13G076300, Glyma.15G049900, Glyma.09G129100, Glyma.01G182500, Glyma.18G000400, Glyma.16G157400, Glyma.10G217900, Glyma.10G030400, Glyma.17G214600, Glyma.19G168000, Glyma.10G046600, Glyma.12G073600, Glyma.18G279900, Glyma.10G267900, Glyma.20G083100, Glyma.14G026900, Glyma.03G051800, Glyma.18G080700, Glyma.09G008600, Glyma.11G014200, Glyma.19G088600, Glyma.06G265800,
Glyma.06G165000, Glyma.13G325900, Glyma.18G097500, Glyma.15G046800, Glyma.18G225900, Glyma.19G056800, Glyma.07G074400, Glyma.04G004000, Glyma.09G134500, Glyma.14G198500, Glyma.19G155100, Glyma.13G096300, Glyma.15G095200, Glyma.02G273900, Glyma.01G219900, Glyma.10G172500, Glyma.05G058100, Glyma.12G122900, Glyma.04G043200, Glyma.06G160700, Glyma.18G146400, Glyma.12G183500, Glyma.14G131500, Glyma.09G214900, Glyma.11G178900,
Glyma.07G081200, Glyma.06G223500, Glyma.15G170400, Glyma.09G272100, Glyma.08G042300, Glyma.16G187100, Glyma.05G238500, Glyma.05G069000, Glyma.14G167800, Glyma.U030000, Glyma.07G211500, Glyma.07G223400, Glyma.03G043800, Glyma.20G182200, Glyma.20G072800, Glyma.13G246800, Glyma.02G152400, Glyma.10G140900, Glyma.03G001000, Glyma.11G093500, Glyma.05G128100, Glyma.04G102700, Glyma.15G019400, Glyma.06G048400, Glyma.09G169000,
Glyma.16G012200, Glyma.10G292800, Glyma.16G075600, Glyma.13G049600, Glyma.13G166500, Glyma.13G272000, Glyma.11G105400, Glyma.17G027600, Glyma.16G064400, Glyma.10G197800, Glyma.11G115700, Glyma.19G099600, Glyma.09G125400, Glyma.04G242500, Glyma.06G287100, Glyma.10G061000, Glyma.03G002600, Glyma.05G187700, Glyma.19G066600, Glyma.05G042500, Glyma.03G041500, Glyma.10G280300, Glyma.17G132200, Glyma.15G001800, Glyma.07G211200,
Glyma.U033200, Glyma.09G226300, Glyma.17G024500, Glyma.18G300700, Glyma.04G017600, Glyma.11G023300, Glyma.18G246600, Glyma.01G164700, Glyma.02G089300, Glyma.01G017700, Glyma.04G040500, Glyma.05G147700, Glyma.16G169700, Glyma.14G118400, Glyma.18G126300, Glyma.11G003900, Glyma.19G106600, Glyma.11G024300, Glyma.16G197100, Glyma.04G142500, Glyma.17G021700, Glyma.11G178700, Glyma.07G070600, Glyma.13G117200, Glyma.10G121900,
Glyma.18G256900, Glyma.04G048600, Glyma.20G234900, Glyma.08G086200, Glyma.02G269100, Glyma.18G035700, Glyma.04G182000, Glyma.20G081200, Glyma.01G011400, Glyma.08G182900, Glyma.08G306500, Glyma.12G152800, Glyma.15G023300, Glyma.16G069400, Glyma.13G030900, Glyma.03G143700, Glyma.12G240200, Glyma.02G032100, Glyma.10G208500, Glyma.13G031100, Glyma.14G015000, Glyma.04G234500, Glyma.10G197300, Glyma.05G086800, Glyma.13G038700,
Glyma.17G016600, Glyma.07G270800, Glyma.08G256700, Glyma.20G177700, Glyma.07G228900, Glyma.10G297100, Glyma.20G155500, Glyma.07G155700, Glyma.11G005500, Glyma.13G052800, Glyma.15G132100, Glyma.02G006400, Glyma.15G040200, Glyma.01G206600, Glyma.20G226900, Glyma.14G009000, Glyma.10G033500, Glyma.13G107100, Glyma.18G185100, Glyma.06G292700, Glyma.13G292900, Glyma.18G070700, Glyma.15G027700, Glyma.13G364800, Glyma.09G203400,
Glyma.02G103000, Glyma.12G234400, Glyma.12G139900, Glyma.06G116600, Glyma.19G003900, Glyma.18G020100, Glyma.03G083100, Glyma.08G233300, Glyma.08G043500, Glyma.U043300, Glyma.04G026400, Glyma.13G039700, Glyma.03G117900, Glyma.18G152200, Glyma.19G035400, Glyma.19G007500, Glyma.04G004600, Glyma.15G148200, Glyma.14G224400, Glyma.02G050400, Glyma.08G199600, Glyma.19G071400, Glyma.10G249300, Glyma.20G007300, Glyma.08G141800,
Glyma.08G114100, Glyma.17G214100, Glyma.09G157400, Glyma.13G155300, Glyma.03G035100, Glyma.05G003100, Glyma.09G159800, Glyma.20G111900, Glyma.15G197600, Glyma.01G205100, Glyma.19G039000, Glyma.12G201200, Glyma.06G260100, Glyma.09G010900, Glyma.14G122400, Glyma.13G253800, Glyma.18G281300, Glyma.12G084200, Glyma.15G223600, Glyma.16G063400, Glyma.20G007200, Glyma.03G057200, Glyma.15G152600, Glyma.14G204900, Glyma.03G240700,
Glyma.08G110800, Glyma.09G151300, Glyma.11G147200, Glyma.05G105200, Glyma.13G301000, Glyma.09G113800, Glyma.10G076800, Glyma.03G132400, Glyma.03G109800, Glyma.01G211400, Glyma.19G253100, Glyma.11G082400, Glyma.10G065600, Glyma.10G145400, Glyma.03G145200, Glyma.12G000100, Glyma.16G122500, Glyma.13G107300, Glyma.02G085100, Glyma.19G228600, Glyma.19G000500, Glyma.10G183600, Glyma.05G027200, Glyma.09G140300, Glyma.15G247600,
Glyma.14G084200, Glyma.06G250800, Glyma.19G238000, Glyma.01G236800, Glyma.05G239000, Glyma.11G099700, Glyma.04G011300, Glyma.10G035100, Glyma.10G266800, Glyma.15G033700, Glyma.08G095300, Glyma.11G037500, Glyma.14G061000, Glyma.17G114300, Glyma.14G024300, Glyma.18G112000, Glyma.19G102300, Glyma.15G163500, Glyma.18G266900, Glyma.16G220000, Glyma.11G199100, Glyma.07G092200, Glyma.19G182400, Glyma.06G128200, Glyma.01G100900,
Glyma.14G070700, Glyma.13G216700, Glyma.17G166300, Glyma.14G022800, Glyma.09G044800, Glyma.18G254400, Glyma.17G065000, Glyma.03G034400, Glyma.15G054600, Glyma.05G206700, Glyma.18G157000, Glyma.07G145200, Glyma.11G148300, Glyma.02G067300, Glyma.13G124800, Glyma.11G043900, Glyma.05G011600, Glyma.15G219500, Glyma.06G099400, Glyma.15G084200, Glyma.07G214300, Glyma.08G246000, Glyma.20G239700, Glyma.01G225600, Glyma.07G194400,
Glyma.06G041200, Glyma.18G080100, Glyma.18G052300, Glyma.09G200400, Glyma.19G100100, Glyma.07G026000, Glyma.19G096800, Glyma.03G060300, Glyma.03G034800, Glyma.01G238200, Glyma.10G033200, Glyma.11G114400, Glyma.14G155000, Glyma.15G052500, Glyma.14G173900, Glyma.05G067200, Glyma.11G226800, Glyma.08G003100, Glyma.04G255300, Glyma.18G115400, Glyma.13G243200, Glyma.07G077900, Glyma.02G306600, Glyma.20G152300, Glyma.16G113000,
Glyma.16G055600, Glyma.17G049200, Glyma.13G258900, Glyma.10G213800, Glyma.01G059400, Glyma.12G123800, Glyma.12G116500, Glyma.08G166900, Glyma.10G045300, Glyma.20G006400, Glyma.20G224800, Glyma.19G238600, Glyma.01G051600, Glyma.20G232800, Glyma.19G085000, Glyma.19G197700, Glyma.13G155900, Glyma.18G270200, Glyma.17G103600, Glyma.08G061400, Glyma.18G113800, Glyma.19G184700, Glyma.03G122700, Glyma.20G075600, Glyma.11G251100,
Glyma.04G250700, Glyma.10G001100, Glyma.17G006100, Glyma.01G027700, Glyma.05G202800, Glyma.02G055900, Glyma.20G111100, Glyma.09G155900, Glyma.04G096400, Glyma.15G033900, Glyma.19G240000, Glyma.03G182400, Glyma.02G049100, Glyma.03G170700, Glyma.05G014200, Glyma.17G211600, Glyma.10G241100, Glyma.16G171100, Glyma.12G082800, Glyma.16G192200, Glyma.03G245700, Glyma.10G175900, Glyma.07G199500, Glyma.10G109200, Glyma.02G118100,
Glyma.15G191700, Glyma.16G100900, Glyma.11G112500, Glyma.11G050900, Glyma.19G202400, Glyma.08G178000, Glyma.13G311600, Glyma.12G140100, Glyma.12G103800, Glyma.06G079800, Glyma.09G222600, Glyma.11G098200, Glyma.03G225400, Glyma.16G055700, Glyma.10G164800, Glyma.07G214600, Glyma.11G115600, Glyma.04G132000, Glyma.06G008100, Glyma.09G131600, Glyma.18G076100, Glyma.17G084200, Glyma.10G127300, Glyma.20G117300, Glyma.15G048000,
Glyma.19G219900, Glyma.08G227700, Glyma.02G199700, Glyma.20G003300, Glyma.12G075700, Glyma.20G030100, Glyma.09G205300, Glyma.19G090600, Glyma.14G142700, Glyma.18G132100, Glyma.05G136900, Glyma.03G079800, Glyma.19G261300, Glyma.13G172200, Glyma.19G146500, Glyma.19G114400, Glyma.10G035700, Glyma.14G196400, Glyma.08G193600, Glyma.13G054000, Glyma.04G021000, Glyma.12G027900, Glyma.06G294000, Glyma.05G078600, Glyma.01G034200,
Glyma.08G116300, Glyma.19G188600, Glyma.18G258800, Glyma.13G161500, Glyma.04G066300, Glyma.04G115600, Glyma.11G220700, Glyma.07G154400, Glyma.05G234600, Glyma.03G155300, Glyma.09G111000, Glyma.08G308200, Glyma.09G136200, Glyma.20G159100, Glyma.12G041200, Glyma.11G230300, Glyma.15G087700, Glyma.08G158200, Glyma.19G042700, Glyma.06G138400, Glyma.15G212100, Glyma.09G164300, Glyma.03G229300, Glyma.07G056600, Glyma.14G104500,
Glyma.06G062400, Glyma.18G187200, Glyma.19G206500, Glyma.08G367000, Glyma.07G198800, Glyma.11G059200, Glyma.07G254800, Glyma.15G029700, Glyma.01G182400, Glyma.18G254900, Glyma.10G137400, Glyma.12G099300, Glyma.08G144000, Glyma.04G105200, Glyma.20G052100, Glyma.05G227800, Glyma.02G177500, Glyma.17G235200, Glyma.12G038300, Glyma.06G054800, Glyma.03G178900, Glyma.12G188500, Glyma.01G108600, Glyma.06G085700, Glyma.07G138500,
Glyma.05G168800, Glyma.18G250500, Glyma.08G313100, Glyma.06G195800, Glyma.06G112100, Glyma.12G204200, Glyma.15G149300, Glyma.15G105200, Glyma.18G244400, Glyma.03G052800, Glyma.02G272800, Glyma.15G217100, Glyma.07G045100, Glyma.10G155300, Glyma.08G343200, Glyma.07G231200, Glyma.02G179000, Glyma.13G169100, Glyma.11G013300, Glyma.04G154500, Glyma.06G298500, Glyma.04G228400, Glyma.19G170200, Glyma.01G112400, Glyma.08G360500,
Glyma.08G167000, Glyma.03G072400, Glyma.05G132700, Glyma.04G228100, Glyma.05G243100, Glyma.04G023400, Glyma.04G167500, Glyma.20G194600, Glyma.17G192700, Glyma.17G171400, Glyma.20G227200, Glyma.16G019700, Glyma.09G157800, Glyma.06G035500, Glyma.03G121000, Glyma.10G277700, Glyma.02G120000, Glyma.09G262800, Glyma.10G242100, Glyma.14G000900, Glyma.01G102200, Glyma.06G173800, Glyma.18G154600, Glyma.18G114600, Glyma.10G046500,
Glyma.05G213400, Glyma.02G171900, Glyma.07G083400, Glyma.18G131700, Glyma.13G358200, Glyma.09G075000, Glyma.04G140100, Glyma.09G215400, Glyma.04G229000, Glyma.08G086700, Glyma.10G038800, Glyma.05G190300, Glyma.04G106600, Glyma.06G241300, Glyma.15G262600, Glyma.20G071700, Glyma.15G116500, Glyma.14G115100, Glyma.14G001800, Glyma.13G256000, Glyma.03G201200, Glyma.06G307400, Glyma.12G219600, Glyma.15G201400, Glyma.16G117500,
Glyma.20G162200, Glyma.20G078200, Glyma.17G243300, Glyma.15G115100, Glyma.06G283200, Glyma.18G105700, Glyma.06G222200, Glyma.06G179900, Glyma.17G046500, Glyma.19G080000, Glyma.06G259100, Glyma.06G098400, Glyma.01G052200, Glyma.07G243700, Glyma.02G033100, Glyma.15G050500, Glyma.14G120000, Glyma.04G225300, Glyma.09G001500, Glyma.19G006000, Glyma.03G037400, Glyma.13G329900, Glyma.03G243000, Glyma.U040300, Glyma.13G350700,
Glyma.10G196700, Glyma.01G221000, Glyma.06G163400, Glyma.07G160700, Glyma.19G104400, Glyma.06G152300, Glyma.13G078800, Glyma.08G325000, Glyma.19G111300, Glyma.02G037000, Glyma.15G185500, Glyma.13G249000, Glyma.11G045600, Glyma.14G220100, Glyma.19G145900, Glyma.16G112000, Glyma.09G103100, Glyma.16G096100, Glyma.06G278800, Glyma.13G147300, Glyma.07G268900, Glyma.11G176600, Glyma.03G188000, Glyma.05G004000, Glyma.14G024000,
Glyma.14G002300, Glyma.20G233000, Glyma.03G170500, Glyma.17G086600, Glyma.03G147600, Glyma.10G039200, Glyma.10G159900, Glyma.19G192400, Glyma.09G110900, Glyma.13G186300, Glyma.03G105300, Glyma.06G300900, Glyma.16G104700, Glyma.07G051300, Glyma.09G007400, Glyma.14G009600, Glyma.17G021500, Glyma.10G014900, Glyma.17G131000, Glyma.08G355000, Glyma.20G212900, Glyma.03G035700, Glyma.15G034300, Glyma.06G037300, Glyma.08G305100,
Glyma.16G030700, Glyma.08G209900, Glyma.04G238400, Glyma.15G270900
